Organism: Gemmata obscuriglobus DSM 5831, genome GCF_003149495.1 (Planctomycetota); 7 of 12 orthologous groups of one pathway present.

- AtpA, FoF1-type ATP synthase, alpha subunit (COG0056; EC 7.1.2.2): C1280_RS40595 (WP_232068462.1, 228 aa)
  ATP + H2O + 4 H(+)(in) = ADP + phosphate + 5 H(+)(out)
- AtpD, FoF1-type ATP synthase, beta subunit (COG0055; EC 7.1.2.2): C1280_RS23670 (WP_010036454.1, 479 aa)
  ATP + H2O + 4 H(+)(in) = ADP + phosphate + 5 H(+)(out)
- AtpG, FoF1-type ATP synthase, gamma subunit (COG0224; EC 7.1.2.2): C1280_RS23660 (WP_010036451.1, 301 aa)
  ATP + H2O + 4 H(+)(in) = ADP + phosphate + 5 H(+)(out)
- AtpH, FoF1-type ATP synthase, delta subunit (COG0712; EC 7.1.2.2): C1280_RS23645 (WP_010036441.1, 202 aa)
  ATP + H2O + 4 H(+)(in) = ADP + phosphate + 5 H(+)(out)
- AtpC, FoF1-type ATP synthase, epsilon subunit (COG0355; EC 7.1.2.2): C1280_RS23675 (WP_010036456.1, 139 aa)
  ATP + H2O + 4 H(+)(in) = ADP + phosphate + 5 H(+)(out)
- AtpB, FoF1-type ATP synthase, membrane subunit a (COG0356; EC 7.1.2.2): C1280_RS23630 (WP_010036434.1, 292 aa)
  ATP + H2O + 4 H(+)(in) = ADP + phosphate + 5 H(+)(out)
- AtpF, FoF1-type ATP synthase, membrane subunit b or b' (COG0711; EC 7.1.2.2): C1280_RS23640 (WP_010036438.1, 196 aa)
  ATP + H2O + 4 H(+)(in) = ADP + phosphate + 5 H(+)(out)
Not found in this genome: AtpE (COG0636), AtpI (COG3312), AtpZ (COG5336), Atp1 (COG5756), AtpR (COG5757)

Pathway or system: FoF1-type ATP synthase.
